One subsystem of Gut microbiome atlas model msp_1858, a genome-scale metabolic model of unclassified Clostridiales 2 (metagenomic species pangenome msp_1858): 4 reactions.
The model file names no subsystems; reactions are grouped by the subsystem or pathway that their identifiers have in BiGG, VMH, KEGG or MetaCyc, so a group may be only a fragment of its pathway.

1. acetaldehyde:NAD+ oxidoreductase (CoA-acetylating), EC 1.2.1.10
   NAD + CoA + Acetaldehyde => NADH + Acetyl-CoA + H+  (cytosol)

2. Succinyl-CoA:acetyl-CoA C-acyltransferase, EC 2.3.1.16, 2.3.1.174
   CoA + 3-Oxoadipyl-CoA => Acetyl-CoA + Succinyl-CoA  (cytosol)

3. D-Phenylalanine:2-oxoglutarate aminotransferase, EC 2.6.1.21
   2-Oxoglutarate + D-Phenylalanine <=> Phenylpyruvate + D-Glutamate  (cytosol)

4. Phenylpropanoate:NAD+ delta2-oxidoreductase, EC 1.3.1.31
   NADH + H+ + (E)-Cinnamate => NAD + Phenylpropanoate  (cytosol)

Subsystem: Phenylalanine metabolism